Organism: Panacibacter ginsenosidivorans Gsoil1550, genome GCF_007971225.1 (Bacteroidota); 1 of 4 orthologous groups of one pathway present.

- ProC, Pyrroline-5-carboxylate reductase (COG0345; EC 1.5.1.2): FRZ67_RS15750 (WP_147190959.1, 266 aa)
  (1) L-proline + NAD(+) = (S)-1-pyrroline-5-carboxylate + NADH + 2 H(+). (2) L-proline + NADP(+) = (S)-1-pyrroline-5-carboxylate + NADPH + 2 H(+)
Not found in this genome: ProB (COG0263), ProA (COG0014), OCDMu (COG2423)

Pathway or system: Proline biosynthesis.
